Mismatch repair - Mycoplasma anserisalpingitidis
KEGG pathway mans03430
Organism: Mycoplasma anserisalpingitidis (Prokaryotes > Bacteria > Mycoplasmatota > Mycoplasma)
Derived from the reference map by orthology, which does not show that the pathway is active here.
Only part of this genome's gene assignments is listed here.
Class: Genetic Information Processing > Replication and repair

[Genes]
ligA (FRW55_02755): DNA ligase (NAD+) [K01972; EC 6.5.1.2]
dnaE (FRW55_01855): DNA polymerase III subunit alpha [K02337; EC 2.7.7.7]
dnaN (FRW55_03475): DNA polymerase III subunit beta [K02338; EC 2.7.7.7]
FRW55_03285: hypothetical protein [K02341; EC 2.7.7.7]
dnaX (FRW55_03305): DNA polymerase III subunit gamma/tau [K02343; EC 2.7.7.7]
FRW55_00960: AAA family ATPase [K03657; EC 5.6.2.4]
